Organism: Magnolia biondii
Source: MapMan bin assignment (PLAZA 5.0)

Receptor protein (2):
MBI19_g03554_MAGBIO, MBI18_g06537_MAGBIO

Transducer (4):
MBI19_g16173_MAGBIO, MBI04_g33808_MAGBIO, MBI11_g13059_MAGBIO, MBI12_g33081_MAGBIO

Substrate adaptor of SCF ubiquitin ligase (2):
MBI17_g40298_MAGBIO, MBI19_g07168_MAGBIO

MapMan bin: Phytohormone action > gibberellin > perception and signal transduction
Identifier: 11.6.2
Parent bin: Phytohormone action > gibberellin
Child terms with annotated genes: Phytohormone action > gibberellin > perception and signal transduction > receptor protein (GID1) (2); Phytohormone action > gibberellin > perception and signal transduction > signal transducer (DELLA) (4); Phytohormone action > gibberellin > perception and signal transduction > substrate adaptor of SCF ubiquitin ligase (SLY) (2)
